# Carbon fixation in photosynthetic organisms - Catenibacterium mitsuokai
KEGG pathway cmit00710
Organism: Catenibacterium mitsuokai (Prokaryotes > Bacteria > other Bacillota > Catenibacterium)
Projected from a reference pathway through KEGG orthologs, so not all of it need apply to this organism.
Class: Metabolism > Energy metabolism

## Reductive pentose phosphate cycle (Calvin cycle) (module M00165, partly present)
1. CO2 + D-Ribulose 1,5-bisphosphate => 3-Phospho-D-glycerate. Reaction R00024. No gene is listed for this step.
2. 3-Phospho-D-glycerate => 3-Phospho-D-glyceroyl phosphate. ATP + 3-Phospho-D-glycerate <=> ADP + 3-Phospho-D-glyceroyl phosphate (R01512, EC 2.7.2.3). Catalysed by phosphoglycerate kinase: NQ499_02860.
3. 3-Phospho-D-glyceroyl phosphate => D-Glyceraldehyde 3-phosphate. D-Glyceraldehyde 3-phosphate + Orthophosphate + NAD+ <=> 3-Phospho-D-glyceroyl phosphate + NADH + H+ (R01061, EC 1.2.1.12). Catalysed by glyceraldehyde 3-phosphate dehydrogenase (phosphorylating): gap (NQ499_01835).
4. D-Glyceraldehyde 3-phosphate <=> Glycerone phosphate (R01015, EC 5.3.1.1). Catalysed by triosephosphate isomerase (TIM): tpiA (NQ499_02865).
5. D-Glyceraldehyde 3-phosphate + Glycerone phosphate => D-Fructose 1,6-bisphosphate. D-Fructose 1,6-bisphosphate <=> Glycerone phosphate + D-Glyceraldehyde 3-phosphate (R01068, EC 4.1.2.13). Catalysed by fructose-bisphosphate aldolase, class II: fba (NQ499_01590).
6. D-Fructose 1,6-bisphosphate => D-Fructose 6-phosphate. Reaction R00762. No gene is listed for this step.
7. D-Fructose 6-phosphate + D-Glyceraldehyde 3-phosphate <=> D-Erythrose 4-phosphate + D-Xylulose 5-phosphate (R01067, EC 2.2.1.1). Catalysed by transketolase: tkt (NQ499_07180), tkt (NQ499_11875).
8. D-Erythrose 4-phosphate + Glycerone phosphate => Sedoheptulose 1,7-bisphosphate. Sedoheptulose 1,7-bisphosphate <=> Glycerone phosphate + D-Erythrose 4-phosphate (R01829, EC 4.1.2.13). Catalysed by fructose-bisphosphate aldolase, class II: fba.
9. From the product of step 7: D-Erythrose 4-phosphate + D-Fructose 6-phosphate => Sedoheptulose 7-phosphate + D-Glyceraldehyde 3-phosphate. Reaction R08575. No gene is listed for this step.
10. From the product of step 8: Sedoheptulose 1,7-bisphosphate => Sedoheptulose 7-phosphate. Reaction R01845. No gene is listed for this step.
11. Sedoheptulose 7-phosphate + D-Glyceraldehyde 3-phosphate <=> D-Ribose 5-phosphate + D-Xylulose 5-phosphate (R01641, EC 2.2.1.1). Catalysed by transketolase: tkt.
12. D-Ribose 5-phosphate <=> D-Ribulose 5-phosphate (R01056, EC 5.3.1.6). Catalysed by ribose 5-phosphate isomerase A: rpiA (NQ499_03975); ribose 5-phosphate isomerase B: rpiB (NQ499_13400).
13. From the product of step 11: D-Xylulose 5-phosphate => D-Ribulose 5-phosphate. D-Ribulose 5-phosphate <=> D-Xylulose 5-phosphate (R01529, EC 5.1.3.1). Catalysed by ribulose-phosphate 3-epimerase: rpe (NQ499_04990).
14. D-Ribulose 5-phosphate => D-Ribulose 1,5-bisphosphate. Reaction R01523. No gene is listed for this step.

## Further reactions
- Pyruvate => Phosphoenolpyruvate. ATP + Pyruvate + Orthophosphate <=> AMP + Phosphoenolpyruvate + Diphosphate (R00206, EC 2.7.9.1). Catalysed by pyruvate, orthophosphate dikinase: ppdK (NQ499_05085).
- Oxaloacetate => Phosphoenolpyruvate. ATP + Oxaloacetate <=> ADP + Phosphoenolpyruvate + CO2 (R00341, EC 4.1.1.49). Catalysed by phosphoenolpyruvate carboxykinase (ATP): pckA (NQ499_05460).
